One subsystem of Path2Models BMID000000140329, a genome-scale metabolic model of Listeria welshimeri serovar 6b (strain ATCC 35897 / DSM 20650 / SLCC5334): 1 reaction and 4 genes.
The model assigns no subsystems; reactions are grouped by the KEGG pathway of their KEGG reaction, so a group may be only a fragment of its pathway. Arrows are two-way because the pipeline did not curate directions.

- H(+) + malonyl-CoA(5-) + ADP + phosphate <-> acetyl-CoA(4-) + ATP + bicarbonate in the intracellular. Acetyl-CoA:carbon-dioxide ligase (ADP-forming) (EC 6.4.1.2), encoded by lwe1371 or lwe1372 or lwe1585 or lwe1586.

Subsystem: Tetracycline biosynthesis